1,2-propanediol degradation in Shigella sonnei Ss046

Class: Polyol metabolism. Proteins placed by automatic annotation (unreviewed entries).

Member: phosphate propanoyltransferase (EC 2.3.1.222). Genes: pduL (SSON_2067, Q3Z0I9)
  propanoyl-CoA + phosphate = propanoyl phosphate + CoA [RHEA:28046]
